Organism: Glycine max
Source: SoyCyc table of 20230103 (computationally predicted pathway/genome database)

Steps:
1. chorismate => isochorismate (EC 5.4.4.2)
   enzyme: isochorismate synthase, encoded by Glyma.01G104100, Glyma.03G070600
2. H+ + isochorismate + 2-oxoglutarate => (1R,2S,5S,6S)-2-succinyl-5-enolpyruvyl-6-hydroxycyclohex-3-ene-1-carboxylate + CO2 (EC 2.2.1.9)
   enzyme: 2-succinyl-5-enolpyruvyl-6-hydroxy-3-cyclohexene-1-carboxylate synthase, encoded by Glyma.17G262200, Glyma.10G000050, Glyma.08G368001, Glyma.08G368201, Glyma.01G000322, Glyma.01G000248, Glyma.01G000100, Glyma.15G277502, Glyma.15G276800, Glyma.15G277066, Glyma.13G107000, Glyma.U045802, Glyma.06G325402, Glyma.06G325566, Glyma.03G011400
3. (1R,2S,5S,6S)-2-succinyl-5-enolpyruvyl-6-hydroxycyclohex-3-ene-1-carboxylate => (1R,6R)-6-hydroxy-2-succinylcyclohexa-2,4-diene-1-carboxylate + pyruvate (EC 4.2.99.20)
   enzyme: (1R,6R)-2-succinyl-6-hydroxy-2,4-cyclohexadiene-1-carboxylate synthase, encoded by Glyma.17G262200, Glyma.10G000050, Glyma.08G368001, Glyma.08G368201, Glyma.01G000322, Glyma.01G000248, Glyma.01G000100, Glyma.15G277502, Glyma.15G276800, Glyma.15G277066, Glyma.13G107000, Glyma.U045802, Glyma.06G325402, Glyma.06G325566, Glyma.03G011400
4. (1R,6R)-6-hydroxy-2-succinylcyclohexa-2,4-diene-1-carboxylate => 2-succinylbenzoate + H2O (EC 4.2.1.113)
   enzyme: o-succinylbenzoate synthase, encoded by Glyma.17G262200, Glyma.10G000050, Glyma.08G368001, Glyma.08G368201, Glyma.01G000322, Glyma.01G000248, Glyma.01G000100, Glyma.15G277502, Glyma.15G276800, Glyma.15G277066, Glyma.13G107000, Glyma.U045802, Glyma.06G325402, Glyma.06G325566, Glyma.03G011400
5. ATP + 2-succinylbenzoate + coenzyme A => 4-(2'-carboxyphenyl)-4-oxobutyryl-CoA + ADP + phosphate (EC 6.2.1.26)
   no enzyme is linked to this step in the database
6. H+ + 4-(2'-carboxyphenyl)-4-oxobutyryl-CoA => 1,4-dihydroxy-2-naphthoyl-CoA + H2O (EC 4.1.3.36)
   enzyme: 1,4-dihydroxy-2-naphthoyl-CoA synthase, encoded by Glyma.08G285500, Glyma.18G139700
7. 1,4-dihydroxy-2-naphthoyl-CoA + H2O => H+ + 1,4-dihydroxy-2-naphthoate + coenzyme A (EC 3.1.2.28)
   enzyme: 1,4-dihydroxy-2-naphthoyl-CoA hydrolase, encoded by Glyma.17G262200, Glyma.10G000050, Glyma.08G368001, Glyma.08G368201, Glyma.01G000322, Glyma.01G000248, Glyma.01G000100, Glyma.15G185800, Glyma.15G277502, Glyma.15G276800, Glyma.15G277066, Glyma.09G236400, Glyma.09G236300, Glyma.09G236500, Glyma.13G107000, Glyma.U045802, Glyma.06G325402, Glyma.06G325566, Glyma.03G011400, Glyma.18G260800

Genes (24): Glyma.01G104100, Glyma.03G070600, Glyma.17G262200, Glyma.10G000050, Glyma.08G368001, Glyma.08G368201, Glyma.01G000322, Glyma.01G000248, Glyma.01G000100, Glyma.15G277502, Glyma.15G276800, Glyma.15G277066, Glyma.13G107000, Glyma.U045802, Glyma.06G325402, Glyma.06G325566, Glyma.03G011400, Glyma.08G285500, Glyma.18G139700, Glyma.15G185800, Glyma.09G236400, Glyma.09G236300, Glyma.09G236500, Glyma.18G260800

The pathway described above is: 1,4-dihydroxy-2-naphthoate biosynthesis II (plants)

Identifier: PWY-5791
Synonyms: DHNA biosynthesis
Pathway class: 1,4-Dihydroxy-2-Naphthoate Biosynthesis
Linked pathways: chorismate -> chorismate biosynthesis I

Summary (from the reference record of this pathway):
1,4-dihydroxy-2-naphthoate is a branch point metabolite leading to the biosynthesis of menaquinone (vitamin K2, in bacteria), phylloquinone (vitamin K1 in plants), and many plant pigments, including some two-ring naphthoquinones (such as lawsone and juglone) and the three-ring anthraquinones (such as alizarin and munjistin). These pigments are mostly found in Rubiaceae, where at least some of them are phytoalexins involved in plant defense. Many of these pigments were used as dyes since the early human history. The benzenoid ring (or A ring) of 1,4-dihydroxy-2-naphthoate is derived from chorismate, derived via the shikimate pathway. The quinone ring (or B ring) is formed by addition of 2-oxoglutarate. In plant cell cultures protein synthesis and enzyme activities of isochorismate synthase, O-succinylbenzoate synthase, and O-succinylbenzoate-CoA ligase were found coincide with quinone production. Note that the plant pathway and the bacterial pathway differ at the step of O-succinylbenzoate-CoA ligase. The plant enzyme, shown here, hydrolyzes ATP to ADP and phosphate. The bacterial enzymes, such as o-succinylbenzoate—CoA ligase from Escherichia coli, hydrolyze ATP to AMP and pyrophosphate.
